Reactions with no subsystem in Cesiribacter andamanensis AMV16
Subsystem of EMBL GEMs Cesiribacter andamanensis AMV16, a genome-scale metabolic model of Cesiribacter andamanensis AMV16. It holds 13 reactions and 7 genes.

1. CYSS2, EC 2.5.1.47
   O-Acetyl-L-serine + Thiosulfate → Acetate + S-Sulfo-L-cysteine  (cytosol)
   Genes: WP_009197016.1

2. SCYSSL (SCYSSL_1)
   2 Reduced glutathione + S-Sulfo-L-cysteine ⇌ L-Cysteine + Oxidized glutathione + H+ + Sulfite  (cytosol)

3. Biomass reaction (Growth)
   0.000215957 10-Formyltetrahydrofolate + 0.497466 L-Alanine + 0.000215957 S-Adenosyl-L-methionine + 0.286451 L-Arginine + 0.233442 L-Asparagine + 0.233442 L-Aspartate + 52.4155 ATP + 0.00504062 Calcium + 0.00504062 Chloride + 0.000557809 Coenzyme A + 9.68419e-05 Co2+ + 0.129292 CTP + 0.000686609 Cu2+ + 0.0886878 L-Cysteine + 0.0253397 DATP + 0.0261638 DCTP + 0.0261638 DGTP + 0.0253397 DTTP + 0.000215957 Flavin adenine dinucleotide oxidized + 0.00650293 Fe2+ + 0.00756142 Fe3+ + 0.254849 L-Glutamine + 0.254849 L-Glutamate + 0.59329 Glycine + 0.208303 GTP + 47.0666 H2O + 0.0917461 L-Histidine + 0.281354 L-Isoleucine + 0.189029 Potassium + 0.436303 L-Leucine + 0.332324 L-Lysine + 0.148832 L-Methionine + 0.00840103 Magnesium + 0.000215957 5,10-Methylenetetrahydrofolate + 0.000669178 Mn2+ + 9.68419e-05 Menaquinol 8 + 0.00177318 Nicotinamide adenine dinucleotide + 0.000432883 Nicotinamide adenine dinucleotide phosphate + 0.179414 L-Phenylalanine + 0.214074 L-Proline + 0.000215957 Pyridoxal 5'-phosphate + 0.000215957 Riboflavin + 0.208977 L-Serine + 0.004201 Sulfate + 0.000215957 5,6,7,8-Tetrahydrofolate + 0.000215957 Thiamine diphosphate + 0.245675 L-Threonine + 0.0550478 L-Tryptophan + 0.133541 L-Tyrosine + 0.0968419 Undecaprenyl-diphospho-N-acetylmuramoyl-(N-acetylglucosamine)-L-ala-D-glu-meso-2,6-diaminopimeloyl-D-ala-D-ala + 0.139553 UTP + 0.409798 L-Valine + 0.000330231 Zinc → 52.2462 ADP + 52.2462 H+ + 52.242 Phosphate + 0.749462 Diphosphate  (cytosol)

4. 3 hydroxyacyl CoA dehydratase  3 hydroxydodecanoyl CoA (ECOAH5_2)
   (S)-3-Hydroxydodecanoyl-CoA ⇌ H2O + Trans Dodec 2 enoyl CoA  (cytosol)

5. Glutathione peroxidase (GTHPe_1)
   Oxidized glutathione + 2 H2O ⇌ 2 Reduced glutathione + Hydrogen peroxide  (extracellular space)
   Genes: WP_009193518.1

6. Carboxylic acid dissociation (H2CO3D2)
   H+ + Bicarbonate ⇌ Carbonic acid  (cytosol)

7. 2-hydroxyhepta-2,4-diene-1,7-dioate isomerase (HHDDI_1)
   2-Hydroxyhepta-2-4-dienedioate ⇌ 2-Oxohept-3-ene-1,7-dioate  (cytosol)

8. IMP cyclohydrolase (ICH), EC 3.5.4.10
   5-Formamido-1-(5-phospho-D-ribosyl)imidazole-4-carboxamide → H2O + IMP  (cytosol)
   Genes: WP_009195269.1

9. Phosphoglycerate kinase (PGK_1)
   3-Phospho-D-glyceroyl phosphate + ADP ⇌ 3-Phospho-D-glycerate + ATP  (cytosol)
   Genes: WP_009193642.1

10. Phosphoglycerate mutase (PGM_1), EC 5.4.2.12
   3-Phospho-D-glycerate ⇌ D-Glycerate 2-phosphate  (cytosol)
   Genes: WP_009193569.1

11. Cystathionine g lyase (CYSTGL_1)
   H2O + L Cystathionine → 2-Oxobutanoate + L-Cysteine + Ammonium  (cytosol)
   Genes: WP_009196602.1

12. Cystathionine b lyase (CYSTL_1)
   H2O + L Cystathionine → L-Homocysteine + Ammonium + Pyruvate  (cytosol)
   Genes: WP_009196353.1

13. Cystathionine b synthase (CYSTS_2)
   L-Homocysteine + L-Serine → H2O + L Cystathionine  (cytosol)